Pathway: Amino sugar and nucleotide sugar metabolism - Tessaracoccus flavus
KEGG pathway tfl00520
Organism: Tessaracoccus flavus (Prokaryotes > Bacteria > Actinomycetota > Tessaracoccus)
The steps and any description are KEGG's general ones. This genome's genes are matched to them by orthology.
Class: Metabolism > Glycan biosynthesis and metabolism

UDP-MurNAc biosynthesis, Fru-6P => UDP-MurNAc (module M00995, complete in this genome):
1) D-Fructose 6-phosphate => D-Glucosamine 6-phosphate. L-Glutamine + D-Fructose 6-phosphate <=> L-Glutamate + D-Glucosamine 6-phosphate (R00768, EC 2.6.1.16). Catalysed by glutamine---fructose-6-phosphate transaminase (isomerizing): RPIT_10085.
2) D-Glucosamine 6-phosphate <=> alpha-D-Glucosamine 1-phosphate. alpha-D-Glucosamine 1-phosphate <=> D-Glucosamine 6-phosphate (R02060, EC 5.4.2.10). Catalysed by phosphoglucosamine mutase: RPIT_03455.
3) alpha-D-Glucosamine 1-phosphate => N-Acetyl-alpha-D-glucosamine 1-phosphate. Acetyl-CoA + alpha-D-Glucosamine 1-phosphate <=> CoA + N-Acetyl-alpha-D-glucosamine 1-phosphate (R05332, EC 2.3.1.157). Catalysed by bifunctional UDP-N-acetylglucosamine pyrophosphorylase / glucosamine-1-phosphate N-acetyltransferase: RPIT_10745.
4) N-Acetyl-alpha-D-glucosamine 1-phosphate => UDP-N-acetyl-alpha-D-glucosamine. UTP + N-Acetyl-alpha-D-glucosamine 1-phosphate <=> Diphosphate + UDP-N-acetyl-alpha-D-glucosamine (R00416, EC 2.7.7.23). Catalysed by bifunctional UDP-N-acetylglucosamine pyrophosphorylase / glucosamine-1-phosphate N-acetyltransferase: RPIT_10745.
5) UDP-N-acetyl-alpha-D-glucosamine => UDP-N-acetyl-3-(1-carboxyvinyl)-D-glucosamine. Phosphoenolpyruvate + UDP-N-acetyl-alpha-D-glucosamine <=> UDP-N-acetyl-3-(1-carboxyvinyl)-D-glucosamine + Orthophosphate (R00660, EC 2.5.1.7). Catalysed by UDP-N-acetylglucosamine 1-carboxyvinyltransferase: RPIT_05960.
6) UDP-N-acetyl-3-(1-carboxyvinyl)-D-glucosamine => UDP-N-acetylmuramate. UDP-N-acetylmuramate + NAD+ <=> UDP-N-acetyl-3-(1-carboxyvinyl)-D-glucosamine + NADH + H+ (R03191, EC 1.3.1.98). Catalysed by UDP-N-acetylmuramate dehydrogenase: RPIT_02815. Alternatively: UDP-N-acetylmuramate + NADP+ <=> UDP-N-acetyl-3-(1-carboxyvinyl)-D-glucosamine + NADPH + H+ (R03192, EC 1.3.1.98). Catalysed by UDP-N-acetylmuramate dehydrogenase: RPIT_02815.

UDP-Glc biosynthesis, Glc => UDP-Glc (module M00549, complete in this genome):
1) alpha-D-Glucose => alpha-D-Glucose 6-phosphate. ATP + alpha-D-Glucose <=> ADP + alpha-D-Glucose 6-phosphate (R01786, EC 2.7.1.2). Catalysed by glucokinase: RPIT_12395. Alternatively: Polyphosphate + alpha-D-Glucose <=> Polyphosphate + alpha-D-Glucose 6-phosphate (R02189, EC 2.7.1.63). Catalysed by polyphosphate glucokinase: RPIT_00655.
2) alpha-D-Glucose 6-phosphate <=> D-Glucose 1-phosphate. D-Glucose 1-phosphate <=> alpha-D-Glucose 6-phosphate (R00959, EC 5.4.2.2). Catalysed by phosphoglucomutase: RPIT_06595.
3) D-Glucose 1-phosphate <=> UDP-glucose. UTP + D-Glucose 1-phosphate <=> Diphosphate + UDP-glucose (R00289, EC 2.7.7.9). Catalysed by UTP--glucose-1-phosphate uridylyltransferase: RPIT_11055.

GDP-Man biosynthesis, Fru-6P => GDP-Man (module M01000, complete in this genome):
1) D-Fructose 6-phosphate <=> D-Mannose 6-phosphate. D-Mannose 6-phosphate <=> D-Fructose 6-phosphate (R00772, EC 5.3.1.8). Catalysed by mannose-6-phosphate isomerase: RPIT_11215, RPIT_11660.
2) D-Mannose 6-phosphate <=> D-Mannose 1-phosphate (R01818, EC 5.4.2.8). Catalysed by phosphomannomutase: RPIT_09710, manB (RPIT_09575).
3) D-Mannose 1-phosphate <=> GDP-mannose. GTP + D-Mannose 1-phosphate <=> Diphosphate + GDP-mannose (R00885, EC 2.7.7.13). Catalysed by mannose-1-phosphate guanylyltransferase: RPIT_09610.

Further reactions:
* N-Acetylmuramic acid alpha-1-phosphate => UDP-N-acetylmuramate. N-Acetylmuramic acid alpha-1-phosphate + UTP <=> UDP-N-acetylmuramate + Diphosphate (R11025, EC 2.7.7.99). Catalysed by N-acetyl-alpha-D-muramate 1-phosphate uridylyltransferase: RPIT_04770.
* UDP-glucose => UDP-glucuronate. UDP-glucose + H2O + 2 NAD+ <=> UDP-glucuronate + 2 NADH + 2 H+ (R00286, EC 1.1.1.22). Catalysed by UDPglucose 6-dehydrogenase: RPIT_03895, RPIT_00495.
* alpha-D-Galactose => alpha-D-Galactose 1-phosphate. ATP + alpha-D-Galactose <=> ADP + alpha-D-Galactose 1-phosphate (R01092, EC 2.7.1.6). Catalysed by galactokinase: RPIT_02550, RPIT_06775.
* UDP-glucose <=> UDP-alpha-D-galactose (R00291, EC 5.1.3.2). Catalysed by UDP-glucose 4-epimerase: RPIT_14805, RPIT_13780.
* D-Glucosamine 6-phosphate => D-Fructose 6-phosphate. D-Glucosamine 6-phosphate + H2O <=> D-Fructose 6-phosphate + Ammonia (R00765, EC 3.5.99.6). Catalysed by glucosamine-6-phosphate deaminase: RPIT_11170.
* UDP-N-acetyl-alpha-D-glucosamine <=> UDP-N-acetyl-D-mannosamine (R00420, EC 5.1.3.14). Catalysed by UDP-N-acetylglucosamine 2-epimerase (non-hydrolysing): RPIT_00545.
* N-Acetyl-D-mannosamine 6-phosphate <=> N-Acetyl-D-glucosamine 6-phosphate. N-Acetyl-D-glucosamine 6-phosphate <=> N-Acetyl-D-mannosamine 6-phosphate (R02087, EC 5.1.3.9). Catalysed by N-acylglucosamine-6-phosphate 2-epimerase: RPIT_12390.
* N-Acetyl-D-glucosamine 6-phosphate => D-Glucosamine 6-phosphate. N-Acetyl-D-glucosamine 6-phosphate + H2O <=> D-Glucosamine 6-phosphate + Acetate (R02059, EC 3.5.1.25). Catalysed by N-acetylglucosamine-6-phosphate deacetylase: RPIT_11120.
* N-Acetyl-D-glucosamine => N-Acetyl-D-glucosamine 6-phosphate. Protein N(pi)-phospho-L-histidine + N-Acetyl-D-glucosamine <=> Protein histidine + N-Acetyl-D-glucosamine 6-phosphate (R05199, EC 2.7.1.193). Catalysed by sugar PTS system EIIA component: RPIT_05945.
* Chitobiose => N-Acetyl-D-glucosamine. Chitobiose + H2O <=> 2 N-Acetyl-D-glucosamine (R00022, EC 3.2.1.52). Catalysed by beta-N-acetylhexosaminidase: RPIT_11825, RPIT_01745.
* N-Acetylmuramate => N-Acetylmuramic acid 6-phosphate. N-Acetylmuramate + Protein N(pi)-phospho-L-histidine <=> N-Acetylmuramic acid 6-phosphate + Protein histidine (R08559, EC 2.7.1.192). Catalysed by sugar PTS system EIIA component: RPIT_05945.
* alpha-D-Glucose 6-phosphate <=> beta-D-Fructose 6-phosphate (R02740, EC 5.3.1.9). Catalysed by glucose-6-phosphate isomerase: RPIT_00620.
* alpha-D-Glucose 6-phosphate <=> D-Fructose 6-phosphate (R13199, EC 5.3.1.9). Catalysed by glucose-6-phosphate isomerase: RPIT_00620.
* D-Glucose 1-phosphate <=> ADP-glucose. ATP + D-Glucose 1-phosphate <=> Diphosphate + ADP-glucose (R00948, EC 2.7.7.27). Catalysed by glucose-1-phosphate adenylyltransferase: RPIT_13025, RPIT_10165.
* Arabinan => L-Arabinose. Arabinan + H2O <=> Arabinan + L-Arabinose (R01762, EC 3.2.1.55). Catalysed by alpha-L-arabinofuranosidase: RPIT_13405; arabinoxylan arabinofuranohydrolase: RPIT_07335.
* D-Fructose => D-Fructose 6-phosphate. ATP + D-Fructose <=> ADP + D-Fructose 6-phosphate (R00760, EC 2.7.1.4). Catalysed by fructokinase: RPIT_04820.
* D-Glucose => alpha-D-Glucose 6-phosphate. Protein N(pi)-phospho-L-histidine + D-Glucose <=> Protein histidine + alpha-D-Glucose 6-phosphate (R02738, EC 2.7.1.199). Catalysed by sugar PTS system EIIA component: RPIT_05945.

Other genes on the map:
* RPIT_00550: UDP-N-acetyl-D-mannosamine dehydrogenase [K02472; EC 1.1.1.336]
* RPIT_00580: N-acetyltransferase [K13018; EC 2.3.1.201]
* RPIT_14040: Vi polysaccharide biosynthesis protein VipA/TviB [K02474; EC 1.1.1.136, 1.1.1.-]

Modules complete in this genome:
* UDP-Glc biosynthesis, Glc => UDP-Glc (M00549)
* UDP-GlcNAc biosynthesis, prokaryotes, Fru-6P => UDP-GlcNAc (M00909)
* UDP-MurNAc biosynthesis, Fru-6P => UDP-MurNAc (M00995)
* GDP-Man biosynthesis, Fru-6P => GDP-Man (M01000)
